# Enterococcus faecium ISMMS_VRE_3

Carbohydrate-active enzymes of this genome, by CAZy family (locus or protein name [GenBank protein]).
Taxonomy ID: 1352
Lineage: cellular organisms; Bacteria; Bacillati; Bacillota; Bacilli; Lactobacillales; Enterococcaceae; Enterococcus
Glycoside Hydrolases (GH) in 54 proteins; GlycosylTransferases (GT) in 30 proteins; Polysaccharide Lyases (PL) in 1 proteins; Carbohydrate Esterases (CE) in 4 proteins; Auxiliary Activitys (AA) in 1 proteins; Carbohydrate-Binding Modules (CBM) in 8 proteins

GH1 (11): AL016_03480 [AOM21491.1]; AL016_13060 [AOM23239.1]; AL016_14310 [AOM23560.1]; AL016_09605 [AOM22601.1]; AL016_08135 [AOM22323.1]; AL016_09850 [AOM22647.1]; AL016_11000 [AOM22861.1]; AL016_05095 [AOM21789.1]; AL016_11050 [AOM22870.1]; AL016_10875 [AOM22839.1]; AL016_09835 [AOM22644.1]
GH2 (1): AL016_01800 [AOM21176.1]
GH4 (2): AL016_03485 [AOM21492.1]; AL016_12910 [AOM23209.1]
GH13 (4): AL016_10235 [AOM22720.1]; AL016_00860 [AOM20996.1]; AL016_09830 [AOM22643.1]; AL016_07720 [AOM22256.1]
GH23 (3): AL016_09315 [AOM22546.1]; AL016_07255 [AOM22168.1]; AL016_13165 (fragment) [AOM23258.1]
GH28 (2): AL016_06085 [AOM21974.1]; AL016_06115 [AOM21979.1]
GH32 (2): AL016_14875 [AOM23663.1]; AL016_14510 [AOM23597.1]
GH36 (1): AL016_01805 [AOM21177.1]
GH38 (1): AL016_06210 [AOM21998.1]
GH43 (1): AL016_05380 [AOM21841.1]
GH43+CBM91 (1): AL016_06095 [AOM21976.1]
GH51 (2): AL016_05410 [AOM21847.1]; AL016_05385 [AOM21842.1]
GH53+CBM61 (1): AL016_08150 [AOM22326.1]
GH65 (2): AL016_10040 [AOM22683.1]; AL016_07685 [AOM22249.1]
GH73 (6): AL016_15810 (fragment) [AOM23852.1]; AL016_15500 (fragment) [AOM23794.1]; AL016_13740 [AOM23359.1]; AL016_07025 [AOM22126.1]; AL016_07285 [AOM22174.1]; AL016_10195 [AOM22712.1]
GH73+CBM50 (1): AL016_00410 [AOM20910.1]
GH73+CBM50+CBM50+CBM50+CBM50+CBM50+CBM50 (1): AL016_06360 [AOM22027.1]
GH78 (1): AL016_00735 [AOM20974.1]
GH85 (1): AL016_08965 (fragment) [AOM22485.1]
GH88 (2): AL016_04225 [AOM23422.1]; AL016_04235 [AOM21634.1]
GH92 (1): AL016_06225 [AOM22001.1]
GH105 (1): AL016_06120 [AOM21980.1]
GH125 (1): AL016_06215 [AOM21999.1]
GH154 (1): AL016_04230 [AOM21633.1]
GH170 (2): AL016_11145 [AOM22888.1]; AL016_00325 [AOM20894.1]
GH172 (1): AL016_11390 [AOM22935.1]
GT1 (3): AL016_12930 [AOM23213.1]; AL016_03360 (fragment) [AOM21467.1]; AL016_03355 (fragment) [AOM21466.1]
GT2 (8): AL016_10750 [AOM22814.1]; AL016_09205 [AOM22527.1]; AL016_12375 [AOM23122.1]; AL016_12370 [AOM23121.1]; AL016_09940 [AOM22665.1]; AL016_12365 [AOM23120.1]; AL016_12295 [AOM23107.1]; AL016_12285 [AOM23105.1]
GT2+GT2 (1): AL016_12355 [AOM23118.1]
GT4 (4): AL016_03320 [AOM21460.1]; AL016_12565 [AOM23160.1]; AL016_03350 [AOM21465.1]; AL016_12570 [AOM23161.1]
GT8 (3): AL016_01295 [AOM21080.1]; AL016_01290 [AOM21079.1]; AL016_14420 [AOM23580.1]
GT28 (1): AL016_11830 [AOM23017.1]
GT32 (1): AL016_03325 [AOM21461.1]
GT51 (3): AL016_06195 [AOM21995.1]; AL016_03535 [AOM23420.1]; AL016_00455 [AOM20918.1]
GT119 (5): AL016_00005 [AOM20837.1]; AL016_01100 [AOM23403.1]; AL016_10775 [AOM22819.1]; AL016_16035 [AOM23897.1]; AL016_16080 [AOM23905.1]
GTnc (1): AL016_12290 [AOM23106.1]
PL9 (1): AL016_10675 [AOM23465.1]
CE4 (1): AL016_03905 [AOM21570.1]
CE8 (1): AL016_06105 (fragment) [AOM21978.1]
CE9 (1): AL016_13675 [AOM23349.1]
CE12 (1): AL016_06175 [AOM21991.1]
AA10 (1): AL016_12495 [AOM23146.1]
CBM34+GH13 (1): AL016_01005 [AOM21025.1]
CBM50 (3): AL016_13615 [AOM23341.1]; AL016_00140 [AOM20860.1]; AL016_10470 [AOM22762.1]